# Protein homeostasis > ubiquitin-proteasome system > ubiquitin-fold protein deconjugation > RUB deconjugation > COP9 signalosome complex > component CSN6

Organism: Phyllostachys edulis
Source: MapMan bin assignment (PLAZA 5.0)

Genes assigned to this bin (2):
- PH02Gene07547
- PH02Gene46603

Identifier: 19.2.3.3.1.6
Parent bin: Protein homeostasis > ubiquitin-proteasome system > ubiquitin-fold protein deconjugation > RUB deconjugation > COP9 signalosome complex
